# Protein processing in endoplasmic reticulum - Juglans regia (English walnut)
KEGG pathway jre04141
Organism: Juglans regia (English walnut) (Eukaryotes > Plants > Eudicots > Walnut family)
Projected from a reference pathway through KEGG orthologs, so not all of it need apply to this organism.
Class: Genetic Information Processing > Folding, sorting and degradation

The endoplasmic reticulum (ER) is a subcellular organelle where proteins are folded with the help of lumenal chaperones. Newly synthesized peptides enter the ER via the sec61 pore and are glycosylated. Correctly folded proteins are packaged into transport vesicles that shuttle them to the Golgi complex. Misfolded proteins are retained within the ER lumen in complex with molecular chaperones. Proteins that are terminally misfolded bind to BiP and are directed toward degradation through the proteasome in a process called ER-associated degradation (ERAD). Accumulation of misfolded proteins in the ER causes ER stress and activates a signaling pathway called the unfolded protein response (UPR). In certain severe situations, however, the protective mechanisms activated by the UPR are not sufficient to restore normal ER function and cells die by apoptosis.

## Genes
* 108998888: preprotein translocase subunit SCY1, chloroplastic [K10956]
* 109005819: protein transport protein Sec61 subunit alpha-like [K10956]
* 109010040: protein transport protein Sec61 subunit alpha-like [K10956]
* 109012060: protein transport protein Sec61 subunit alpha-like [K10956]
* 108990040: protein transport protein Sec61 subunit beta [K09481]
* 108990556: protein transport protein Sec61 subunit beta-like [K09481]
* 109015981: protein transport protein Sec61 subunit beta-like [K09481]
* 108994290: protein transport protein Sec61 subunit gamma [K07342]
* 109005635: protein transport protein Sec61 subunit gamma-like [K07342]
* 108998739: uncharacterized protein LOC108998739 [K12275]
* 109011334: uncharacterized protein LOC109011334 [K12275]
* 109011536: dnaJ protein ERDJ2A [K09540]
* 109011539: dnaJ protein ERDJ2A-like [K09540]
* 108997113: dolichyl-diphosphooligosaccharide--protein glycosyltransferase subunit 1B [K12666]
* 109011501: dolichyl-diphosphooligosaccharide--protein glycosyltransferase subunit 1A-like [K12666]
* 109022245: dolichyl-diphosphooligosaccharide--protein glycosyltransferase subunit 1A-like isoform X1 [K12666]
* 108987806: dolichyl-diphosphooligosaccharide--protein glycosyltransferase subunit 2-like [K12667]
* 108996013: dolichyl-diphosphooligosaccharide--protein glycosyltransferase subunit 2-like [K12667]
* 108998103: dolichyl-diphosphooligosaccharide--protein glycosyltransferase subunit DAD1-like [K12668]
* 109014280: dolichyl-diphosphooligosaccharide--protein glycosyltransferase subunit DAD1 [K12668]
* 109003308: dolichyl-diphosphooligosaccharide--protein glycosyltransferase 48 kDa subunit-like isoform X1 [K12670]
* 109012423: dolichyl-diphosphooligosaccharide--protein glycosyltransferase 48 kDa subunit-like isoform X2 [K12670]
* 108981619: dolichyl-diphosphooligosaccharide--protein glycosyltransferase subunit STT3B-like isoform X1 [K07151; EC 2.4.99.18]
* 108986604: dolichyl-diphosphooligosaccharide--protein glycosyltransferase subunit STT3A isoform X1 [K07151; EC 2.4.99.18]
* 109008749: dolichyl-diphosphooligosaccharide--protein glycosyltransferase subunit STT3B [K07151; EC 2.4.99.18]
* 109022014: probable dolichyl-diphosphooligosaccharide--protein glycosyltransferase subunit 3B [K19478]
* 108980138: oligosaccharyltransferase complex subunit ostc-like [K26501]
* 109003342: oligosaccharyltransferase complex subunit ostc-like [K26501]
* 108997834: transmembrane protein 258-like [K26502]
* 108997836: transmembrane protein 258-like [K26502]
* 109009854: protein KRTCAP2 homolog [K28202]
* 109003148: mannosyl-oligosaccharide glucosidase GCS1-like isoform X1 [K01228; EC 3.2.1.106]
* 109001978: heat shock 70 kDa protein 17 [K09486]
* 109002071: endoplasmic reticulum chaperone BiP [K09490; EC 5.6.1.10]
* 108991423: dnaJ protein ERDJ3B [K09517]
* 109008298: dnaJ protein ERDJ3B-like [K09517]
* 109011167: dnaJ protein P58IPK homolog [K09523]
